# Inositol phosphate metabolism - Vibrio gazogenes
KEGG pathway vga00562
Organism: Vibrio gazogenes (Prokaryotes > Bacteria > other Gammaproteobacteria > Vibrio)
Projected from a reference pathway through KEGG orthologs, so not all of it need apply to this organism.
Class: Metabolism > Carbohydrate metabolism

Reactions
  1D-myo-Inositol 3-phosphate => myo-Inositol. 1D-myo-Inositol 3-phosphate + H2O <=> myo-Inositol + Orthophosphate (R01187, EC 3.1.3.25). Catalysed by myo-inositol-1(or 4)-monophosphatase: BSQ33_12555.
  Inositol 1-phosphate => myo-Inositol. Inositol 1-phosphate + H2O <=> myo-Inositol + Orthophosphate (R01185, EC 3.1.3.25). Catalysed by myo-inositol-1(or 4)-monophosphatase: BSQ33_12555.
  Glycerone phosphate => D-Glyceraldehyde 3-phosphate. D-Glyceraldehyde 3-phosphate <=> Glycerone phosphate (R01015, EC 5.3.1.1). Catalysed by triosephosphate isomerase (TIM): BSQ33_10175.
  myo-Inositol 4-phosphate => myo-Inositol. myo-Inositol 4-phosphate + H2O <=> myo-Inositol + Orthophosphate (R01186, EC 3.1.3.25). Catalysed by myo-inositol-1(or 4)-monophosphatase: BSQ33_12555.
